FOXA2 pathway
Organism: Equus caballus. WikiPathways WP5066.
This pathway was inferred from Homo sapiens pathway WP5066.gpml (WP5066_r141217) with a 86.0% conversion rate.
Classified as: regulatory pathway

Role of Foxa2 in homeostatis of metabolic processes.

Steps of the pathway (the order is not curated; it follows the arrows of the diagram):
1. INS binds (IRS2, IRS1)
2. (IRS2, IRS1) -| FOXA2 (PMID 14500912)
3. FOXA2 is required for ZBTB45
4. FOXA2 is required for (ABCC2, SLCO1B3 (SLCO1B2))
5. FOXA2 stimulates (GSTA1, GSTA2, GSTM2)
6. FOXA2 stimulates MTTP
7. FOXA2 stimulates (ABCC4, ABCC3)
8. IRS1 is linked to IRS2
9. IRS2 -| FOXO1
10. PPARGC1B modifies FOXA2
11. (FOXA2, FOXA1) is required for MLXIPL
12. (FASN, ACACA) stimulates TAGs
13. TAGs -> APOB (catalysed by MTTP)
14. INS stimulates SREBF1
15. SREBF1 -| FOXO1
16. SREBF1 binds FASN

Gene products (19): IRS2, APOB, FOXA2, PPARGC1B, FASN, GSTA1, ACACA, IRS1, ABCC4, ABCC3, ABCC2, MLXIPL, ZBTB45, SLCO1B2, SREBF1, FOXO1, INS, FOXA1, MTTP

Small molecules: TAGs

Literature for components:
- SREBF1: PMID 12440980
- MTTP: PMID 12440980
- FOXA2: PMID 16459311
References:
- Wolfrum C et al. (2003) Insulin regulates the activity of forkhead transcription factor Hnf-3beta/Foxa-2 by Akt-mediated phosphorylation and nuclear/cytosolic localization. Proc Natl Acad Sci U S A. PMID 14500912
- Horton JD (2002) Sterol regulatory element-binding proteins: transcriptional activators of lipid synthesis. Biochem Soc Trans. PMID 12440980
- Gao N et al. (2010) Foxa1 and Foxa2 maintain the metabolic and secretory features of the mature beta-cell. Mol Endocrinol. PMID 20534694
- Bochkis IM et al. (2008) Hepatocyte-specific ablation of Foxa2 alters bile acid homeostasis and results in endoplasmic reticulum stress. Nat Med. PMID 18660816
- Wolfrum C et al. (2006) Coactivation of Foxa2 through Pgc-1beta promotes liver fatty acid oxidation and triglyceride/VLDL secretion. Cell Metab. PMID 16459311